# Retinol metabolism - Sorex araneus (European shrew)
KEGG pathway sara00830
Organism: Sorex araneus (European shrew) (Eukaryotes > Animals > Mammals > Eulipotyphla)
Genes are placed on KEGG's reference pathway by orthology. The organism may not use every step.
Class: Metabolism > Metabolism of cofactors and vitamins

Reactions:
* beta-Carotene => Retinal. beta-Carotene + Oxygen <=> 2 Retinal (R00032, EC 1.13.11.63). Catalysed by beta-carotene 15,15'-dioxygenase: BCO1 (101554888).
* Retinal => Retinoate. Retinal + NAD+ + H2O <=> Retinoate + NADH + H+ (R02123, EC 1.2.1.36). Catalysed by retinal dehydrogenase: ALDH1A2 (101537617), ALDH1A3 (101550624), ALDH1A1 (101555562).
* Retinoate => all-trans-Retinoyl-beta-glucuronide. Retinoate + UDP-glucuronate <=> all-trans-Retinoyl-beta-glucuronide + UDP (R02902, EC 2.4.1.17). Catalysed by glucuronosyltransferase: 101553431, 101553693, 101553956, 101554227, 101554369, 101554483, 101554749, UGT1A1 (101555017), 101555444, 101555962, UGT2A2 (101556769), 101557762.
* Retinoate => all-trans-18-Hydroxyretinoic acid. Retinoate + [Reduced NADPH---hemoprotein reductase] + Oxygen <=> all-trans-18-Hydroxyretinoic acid + [Oxidized NADPH---hemoprotein reductase] + H2O (R08390, EC 1.14.14.1, 1.14.14.-). Catalysed by cytochrome P450 family 1 subfamily A1: 101550604; cytochrome P450 family 2 subfamily B: 101545542, 101545812, 101546075, 101546339, 101546853, 101547109, 101552590; cytochrome P450 family 2 subfamily C: 101538594, 101538863, 101539126, 101539748, 101540186, 101541249, 101541695, 101542671, 101545907, 101546049, 101546518, 101547469, 101548282, 101548728, 101548987, 101549253, 101549522, 101549525, 101550043, 105943477; cytochrome P450 family 3 subfamily A: 101542879, 101543157, 101543423, 101543688; long-chain fatty acid omega-monooxygenase: 101542897, 101543177, 101551078; cytochrome P450 family 26 subfamily A: 101544869; cytochrome P450 family 26 subfamily B: 101538803; cytochrome P450 family 26 subfamily C: 101543992.
* Retinoate => all-trans-5,6-Epoxyretinoic acid. Retinoate + NADPH + H+ + Oxygen <=> all-trans-5,6-Epoxyretinoic acid + NADP+ + H2O (R08391, EC 1.14.14.1). Catalysed by cytochrome P450 family 2 subfamily B: 101545542, 101545812, 101546075, 101546339, 101546853, 101547109, 101552590; cytochrome P450 family 2 subfamily S1: 101545275; cytochrome P450 family 3 subfamily A: 101542879, 101543157, 101543423, 101543688.
* Retinoate => all-trans-4-Hydroxyretinoic acid. Retinoate + [Reduced NADPH---hemoprotein reductase] + Oxygen <=> all-trans-4-Hydroxyretinoic acid + [Oxidized NADPH---hemoprotein reductase] + H2O (R08392, EC 1.14.14.1, 1.14.14.-). Catalysed by cytochrome P450 family 1 subfamily A1: 101550604; cytochrome P450 family 1 subfamily A2: 101544097; cytochrome P450 family 2 subfamily B: 101545542, 101545812, 101546075, 101546339, 101546853, 101547109, 101552590; cytochrome P450 family 2 subfamily C: 101538594, 101538863, 101539126, 101539748, 101540186, 101541249, 101541695, 101542671, 101545907, 101546049, 101546518, 101547469, 101548282, 101548728, 101548987, 101549253, 101549522, 101549525, 101550043, 105943477; cytochrome P450 family 2 subfamily S1: 101545275; cytochrome P450 family 2 subfamily W1: 101544028; cytochrome P450 family 3 subfamily A: 101542879, 101543157, 101543423, 101543688; cytochrome P450 family 26 subfamily A: 101544869; cytochrome P450 family 26 subfamily B: 101538803; cytochrome P450 family 26 subfamily C: 101543992.
* Retinal => Retinoate. Retinal + Oxygen + H2O <=> Retinoate + Hydrogen peroxide (R02125, EC 1.2.3.1). Catalysed by aldehyde oxidase: AOX1 (101540525), 101540787, 101541048.
* 11-cis-Retinal <=> 11-cis-Retinol. 11-cis-Retinol + NAD+ <=> 11-cis-Retinal + NADH + H+ (R03048, EC 1.1.1.315, 1.1.1.-). Catalysed by 11-cis-retinol dehydrogenase / 3alpha-hydroxysteroid dehydrogenase: RDH5 (101546945); retinol dehydrogenase 10: RDH10 (101556042).
* 11-cis-Retinol => 11-cis-Retinyl palmitate. Palmitoyl-CoA + 11-cis-Retinol <=> CoA + 11-cis-Retinyl palmitate (R08381, EC 2.3.1.76). Catalysed by diacylglycerol O-acyltransferase 1: DGAT1 (101550891).
* 11-cis-Retinol => 11-cis-Retinyl palmitate. Palmitoylphosphatidylcholine + 11-cis-Retinol <=> 11-cis-Retinyl palmitate + 2-Acyl-sn-glycero-3-phosphocholine (R08389, EC 2.3.1.135). Catalysed by phosphatidylcholine-retinol O-acyltransferase: LRAT (101541430).
* 11-cis-Retinal <=> 11-cis-Retinol. 11-cis-Retinol + NADP+ <=> 11-cis-Retinal + NADPH + H+ (R08380, EC 1.1.1.-). Catalysed by retinol dehydrogenase 10: RDH10; retinol dehydrogenase 11: RDH11 (101551577).
* 9-cis-Retinol <=> 9-cis-Retinal. 9-cis-Retinol + NAD+ <=> 9-cis-Retinal + NADH + H+ (R08382, EC 1.1.1.315). Catalysed by 11-cis-retinol dehydrogenase / 3alpha-hydroxysteroid dehydrogenase: RDH5.
* 9-cis-Retinal => 9-cis-Retinoic acid. 9-cis-Retinal + Oxygen + H2O <=> 9-cis-Retinoic acid + Hydrogen peroxide (R08384, EC 1.2.3.1). Catalysed by aldehyde oxidase: AOX1, 101540787, 101541048.
* 9-cis-Retinal => 9-cis-Retinoic acid. 9-cis-Retinal + NAD+ + H2O <=> 9-cis-Retinoic acid + NADH + H+ (R08385, EC 1.2.1.36). Catalysed by retinal dehydrogenase: ALDH1A2, ALDH1A3, ALDH1A1.
* 9-cis-Retinol <=> 9-cis-Retinal. 9-cis-Retinol + NADP+ <=> 9-cis-Retinal + NADPH + H+ (R08383, EC 1.1.1.-). Catalysed by dehydrogenase/reductase SDR family member 4: 101544956; retinol dehydrogenase 11: RDH11; retinol dehydrogenase 12: RDH12 (101551232).
* Retinol <=> Retinal. Retinol + NAD+ <=> Retinal + NADH + H+ (R02124, EC 1.1.1.1, 1.1.1.105). Catalysed by S-(hydroxymethyl)glutathione dehydrogenase / alcohol dehydrogenase: 101545606; retinol dehydrogenase / 3alpha-hydroxysteroid dehydrogenase: DHRS9 (101552589); alcohol dehydrogenase 1/7: ADH1C (101554423), ADH7 (101554687); dehydrogenase/reductase SDR family member 7C: DHRS7C (101554113).
* Retinol => Retinyl ester. Acyl-CoA + Retinol <=> CoA + Retinyl ester (R02366, EC 2.3.1.76). Catalysed by diacylglycerol O-acyltransferase 1: DGAT1; diacylglycerol O-acyltransferase 2-like protein 4: 101558988.
* Retinol <=> Retinyl palmitate. Palmitoyl-CoA + Retinol <=> CoA + Retinyl palmitate (R02367, EC 2.3.1.76). Catalysed by diacylglycerol O-acyltransferase 1: DGAT1; diacylglycerol O-acyltransferase 2-like protein 4: 101558988.
* Retinol => all-trans-13,14-Dihydroretinol. all-trans-13,14-Dihydroretinol + Acceptor <=> Retinol + Reduced acceptor (R07163, EC 1.3.99.23). Catalysed by all-trans-retinol 13,14-reductase: RETSAT (101546984).
* Retinol <=> Retinal. Retinol + NADP+ <=> Retinal + NADPH + H+ (R08379, EC 1.1.1.300, 1.1.1.-). Catalysed by short-chain dehydrogenase/reductase 3: DHRS3 (101558421); dehydrogenase/reductase SDR family member 4: 101544956; retinol dehydrogenase 8: RDH8 (101547177); retinol dehydrogenase 10: RDH10; retinol dehydrogenase 11: RDH11; retinol dehydrogenase 12: RDH12; retinol dehydrogenase 13: RDH13 (101558273).
* Retinol => Retinyl ester. Phosphatidylcholine + Retinol <=> 2-Acyl-sn-glycero-3-phosphocholine + Retinyl ester (R08387, EC 2.3.1.135). Catalysed by phosphatidylcholine-retinol O-acyltransferase: LRAT.
* Retinyl ester => 11-cis-Retinol. Retinyl ester + H2O <=> 11-cis-Retinol + Fatty acid (R08388, EC 3.1.1.64). Catalysed by retinoid isomerohydrolase / lutein isomerase: RPE65 (101539243).
* Retinol => all-trans-3,4-Didehydroretinol. Retinol + 2 Reduced adrenal ferredoxin + 2 H+ + Oxygen <=> all-trans-3,4-Didehydroretinol + 2 Oxidized adrenal ferredoxin + 2 H2O (R11952, EC 1.14.19.53). Catalysed by all-trans-retinol 3,4-desaturase: 101545408.
